MapMan bin: Protein homeostasis > ubiquitin-proteasome system > ubiquitin-fold protein deconjugation > ubiquitin deconjugation > UBP deubiquitinase activities > deubiquitinase (UBP6-7)
Species: Glycine max
Database: MapMan bin assignment (MapMan store resource 533)
Identifier: 19.2.3.1.1.4
Parent bin: Protein homeostasis > ubiquitin-proteasome system > ubiquitin-fold protein deconjugation > ubiquitin deconjugation > UBP deubiquitinase activities

Genes assigned to this bin (2):
- LOC100802120 (ubiquitin carboxyl-terminal hydrolase 6)
- LOC100787481 (ubiquitin carboxyl-terminal hydrolase 6)
